# Protein biosynthesis > ribosome biogenesis > small ribosomal subunit (SSU) > SSU proteome > component RPS24

Organism: Oryza sativa ssp. indica
Source: MapMan bin assignment (PLAZA 5.0)

Genes assigned to this bin (3):
- OsR498G0612749100.01
- OsR498G0101917800.01
- OsR498G0203271400.01

Identifier: 17.1.3.1.25
Parent bin: Protein biosynthesis > ribosome biogenesis > small ribosomal subunit (SSU) > SSU proteome
